Organism: Homo sapiens
Modification: phosphorylation
Evidence: text mining, prediction, high-throughput screens or automatic expansion of pathway diagrams; not curated as such by hand; the effect may be indirect

Proteins and sites reported downstream:
- ESR1: Tyr537 [REACH; PMID 27472465]

Upstream protein: MEMO1
Protein name: Protein MEMO1